A KEGG organism pathway
Organism: Yersinia canariae (Prokaryotes > Bacteria > Enterobacteria > Yersinia)
Projected from a reference pathway through KEGG orthologs, so not all of it need apply to this organism.
Only part of this genome's gene assignments is listed here.

Reactions:
  L-Glutamate => L-Glutamyl 5-phosphate. ATP + L-Glutamate <=> ADP + L-Glutamyl 5-phosphate (R00239, EC 2.7.2.11). Catalysed by glutamate 5-kinase: proB (F0T03_16610).
  L-Glutamyl 5-phosphate => L-Glutamate 5-semialdehyde. L-Glutamate 5-semialdehyde + Orthophosphate + NADP+ <=> L-Glutamyl 5-phosphate + NADPH + H+ (R03313, EC 1.2.1.41). Catalysed by glutamate-5-semialdehyde dehydrogenase: proA (F0T03_16605).

Name of this pathway: Carbapenem biosynthesis - Yersinia canariae
KEGG pathway yca00332
Class: Metabolism > Biosynthesis of other secondary metabolites
